A KEGG organism pathway
Organism: Agathobacter rectalis ATCC 33656 (Prokaryotes > Bacteria > Clostridia > Agathobacter)
Genes are placed on KEGG's reference pathway by orthology. The organism may not use every step.

## Reaction sequence 1
1) Acetyl-CoA <=> Acetyl phosphate. Acetyl-CoA + Orthophosphate <=> CoA + Acetyl phosphate (R00230, EC 2.3.1.8). Catalysed by phosphate acetyltransferase: EUBREC_1443.
2) Acetyl phosphate <=> Acetate. ATP + Acetate <=> ADP + Acetyl phosphate (R00315, EC 2.7.2.1). Catalysed by acetate kinase: EUBREC_1494.

## Further reactions
- Fumarate <=> (S)-Malate. (S)-Malate <=> Fumarate + H2O (R01082, EC 4.2.1.2). Catalysed by fumarate hydratase subunit alpha: EUBREC_0007; fumarate hydratase subunit beta: EUBREC_0009.
- Acetoacetyl-CoA => Acetyl-CoA. 2 Acetyl-CoA <=> CoA + Acetoacetyl-CoA (R00238, EC 2.3.1.9). Catalysed by acetyl-CoA C-acetyltransferase: EUBREC_0733.
- Acetyl-CoA => Pyruvate. 2 Reduced ferredoxin + Acetyl-CoA + CO2 + 2 H+ <=> 2 Oxidized ferredoxin + Pyruvate + CoA (R01196, EC 1.2.7.1). Catalysed by pyruvate-ferredoxin/flavodoxin oxidoreductase: EUBREC_1472.
- Acetyl-CoA => Pyruvate. Pyruvate + CoA + Oxidized flavodoxin <=> Acetyl-CoA + CO2 + Reduced flavodoxin (R10866, EC 1.2.8.1). Catalysed by pyruvate-ferredoxin/flavodoxin oxidoreductase: EUBREC_1472.
- Pyruvate => Phosphoenolpyruvate. ATP + Pyruvate + Orthophosphate <=> AMP + Phosphoenolpyruvate + Diphosphate (R00206, EC 2.7.9.1). Catalysed by pyruvate, orthophosphate dikinase: EUBREC_1857.
- 2-Oxoglutarate => Isocitrate. Isocitrate + NADP+ <=> 2-Oxoglutarate + CO2 + NADPH + H+ (R00267, EC 1.1.1.42). Catalysed by isocitrate dehydrogenase: EUBREC_1968.
- Isocitrate => cis-Aconitate. Isocitrate <=> cis-Aconitate + H2O (R01900, EC 4.2.1.3). Catalysed by aconitate hydratase: EUBREC_0024.
- cis-Aconitate => Citrate. Citrate <=> cis-Aconitate + H2O (R01325, EC 4.2.1.3). Catalysed by aconitate hydratase: EUBREC_0024.
- Formate + Tetrahydrofolate => 10-Formyltetrahydrofolate. Tetrahydrofolate + Formate + ATP <=> ADP + Orthophosphate + 10-Formyltetrahydrofolate (R00943, EC 6.3.4.3). Catalysed by formate--tetrahydrofolate ligase: EUBREC_1958.
- 10-Formyltetrahydrofolate => 5,10-Methenyltetrahydrofolate. 5,10-Methenyltetrahydrofolate + H2O <=> 10-Formyltetrahydrofolate + H+ (R01655, EC 3.5.4.9). Catalysed by methylenetetrahydrofolate dehydrogenase (NADP+) / methenyltetrahydrofolate cyclohydrolase: EUBREC_1957.
- 5,10-Methenyltetrahydrofolate => 5,10-Methylenetetrahydrofolate. 5,10-Methylenetetrahydrofolate + NADP+ <=> 5,10-Methenyltetrahydrofolate + NADPH (R01220, EC 1.5.1.5). Catalysed by methylenetetrahydrofolate dehydrogenase (NADP+) / methenyltetrahydrofolate cyclohydrolase: EUBREC_1957.
- 5,10-Methylenetetrahydrofolate => 5-Methyltetrahydrofolate. 5-Methyltetrahydrofolate + NAD+ <=> 5,10-Methylenetetrahydrofolate + NADH + H+ (R07168, EC 1.5.1.54). Catalysed by methylenetetrahydrofolate reductase (NADH): EUBREC_2200.

The pathway described above: Carbon fixation pathways in prokaryotes - Agathobacter rectalis ATCC 33656
KEGG pathway ere00720
Class: Metabolism > Energy metabolism

## Modules complete in this genome
- Phosphate acetyltransferase-acetate kinase pathway, acetyl-CoA => acetate (M00579)
